Pseudarthrobacter sp. NIBRBAC000502772
======================================

Carbohydrate-active enzymes of this genome, by CAZy family (locus or protein name [GenBank protein]).
Taxonomy ID: 2590775
Lineage: cellular organisms; Bacteria; Bacillati; Actinomycetota; Actinomycetes; Micrococcales; Micrococcaceae; Pseudarthrobacter; unclassified Pseudarthrobacter
Glycoside Hydrolases (GH) in 70 proteins; GlycosylTransferases (GT) in 36 proteins; Polysaccharide Lyases (PL) in 6 proteins; Carbohydrate Esterases (CE) in 6 proteins; Carbohydrate-Binding Modules (CBM) in 12 proteins

GH1
  NIBR502772_13055 [QDG67001.1]
  NIBR502772_20740 [QDG68314.1]
  NIBR502772_18185 [QDG67870.1]
GH2
  NIBR502772_18625 [QDG67945.1]
GH3
  NIBR502772_13060 [QDG68794.1]
  NIBR502772_17765 [QDG67799.1]
  NIBR502772_07935 [QDG66148.1]
  NIBR502772_04950 [QDG68657.1]
GH4
  NIBR502772_17810 [QDG67806.1]
GH13
  NIBR502772_07310 [QDG66049.1]
  NIBR502772_17855 (TreY) [QDG67813.1]
  NIBR502772_06310 [QDG65880.1]
  NIBR502772_04100 [QDG68640.1]
  NIBR502772_18515 [QDG67927.1]
  NIBR502772_06315 (TreS) [QDG65881.1]
  NIBR502772_06365 [QDG65886.1]
GH15
  NIBR502772_11170 [QDG66689.1]
  NIBR502772_01005 [QDG64967.1]
  NIBR502772_20720 [QDG68310.1]
  NIBR502772_00260 [QDG68570.1]
  NIBR502772_11695 [QDG66782.1]
  NIBR502772_01395 [QDG65032.1]
GH16
  NIBR502772_01260 [QDG68591.1]
  NIBR502772_21800 [QDG68489.1]
GH25
  NIBR502772_16570 [QDG67598.1]
GH26
  NIBR502772_03285 [QDG65366.1]
GH32
  NIBR502772_19125 [QDG68031.1]
  NIBR502772_04710 [QDG65609.1]
  NIBR502772_22045 [QDG68529.1]
  NIBR502772_22050 [QDG68530.1]
  NIBR502772_03745 [QDG65444.1]
  NIBR502772_04720 [QDG65611.1]
  NIBR502772_14925 [QDG67320.1]
GH32+CBM38+CBM38
  NIBR502772_04075 [QDG65501.1]
GH33
  NIBR502772_03360 [QDG65381.1]
GH35
  NIBR502772_03545 [QDG65416.1]
  NIBR502772_07940 [QDG66149.1]
  NIBR502772_20230 [QDG68932.1]
GH36
  NIBR502772_12620 [QDG66932.1]
  NIBR502772_20605 [QDG68290.1]
GH38
  NIBR502772_06620 [QDG65929.1]
GH42
  NIBR502772_20140 [QDG68209.1]
  NIBR502772_20190 [QDG68218.1]
  NIBR502772_10670 (fragment) [QDG66619.1]
GH43+CBM91
  NIBR502772_13065 [QDG67002.1]
GH51
  NIBR502772_21860 [QDG68499.1]
GH65
  NIBR502772_04345 [QDG65550.1]
  NIBR502772_12475 [QDG66909.1]
GH68
  NIBR502772_04715 [QDG65610.1]
GH76
  NIBR502772_05405 [QDG65723.1]
GH77
  NIBR502772_04080 (MalQ) [QDG65502.1]
GH78
  NIBR502772_20155 [QDG68211.1]
  NIBR502772_13070 [QDG68795.1]
GH88
  NIBR502772_21575 [QDG68452.1]
GH91
  NIBR502772_03735 [QDG65442.1]
GH101+CBM51+CBM51
  NIBR502772_20255 [QDG68225.1]
GH130
  NIBR502772_01015 [QDG64969.1]
GH154
  NIBR502772_03590 [QDG68627.1]
GH159
  NIBR502772_00625 [QDG68576.1]
GH176
  NIBR502772_12400 [QDG68779.1]
  NIBR502772_05255 [QDG65701.1]
GH184
  NIBR502772_17220 [QDG67708.1]
GH193
  NIBR502772_19065 [QDG68021.1]
GHnc
  NIBR502772_12615 [QDG66931.1]
  NIBR502772_05630 [QDG65758.1]
GHnc+CBM50
  NIBR502772_07040 [QDG66003.1]
GT1
  NIBR502772_07420 [QDG66068.1]
  NIBR502772_06695 [QDG65942.1]
GT2
  NIBR502772_03280 [QDG68622.1]
  NIBR502772_02005 [QDG68604.1]
  NIBR502772_16650 [QDG67611.1]
  NIBR502772_00025 [QDG64808.1]
  NIBR502772_19405 [QDG68081.1]
  NIBR502772_16605 [QDG67603.1]
  NIBR502772_02015 [QDG65141.1]
  NIBR502772_13805 [QDG67128.1]
  NIBR502772_02000 [QDG65139.1]
  NIBR502772_16600 [QDG67602.1]
  NIBR502772_02020 [QDG65142.1]
  NIBR502772_16260 [QDG67544.1]
  NIBR502772_16610 [QDG67604.1]
  NIBR502772_16590 [QDG68858.1]
  NIBR502772_01930 [QDG65126.1]
  NIBR502772_02225 [QDG65178.1]
GT4
  NIBR502772_14360 [QDG67223.1]
  NIBR502772_13605 (GlgA) [QDG67095.1]
  NIBR502772_17820 (MshA) [QDG67807.1]
  NIBR502772_09230 [QDG66368.1]
  NIBR502772_05250 [QDG65700.1]
  NIBR502772_08070 [QDG68708.1]
  NIBR502772_19445 [QDG68089.1]
  NIBR502772_19430 [QDG68086.1]
  NIBR502772_05595 [QDG65752.1]
GT20
  NIBR502772_06390 [QDG65891.1]
GT26
  NIBR502772_16265 [QDG67545.1]
GT28
  NIBR502772_10265 (MurG) [QDG66540.1]
GT35
  NIBR502772_06305 [QDG68681.1]
GT39
  NIBR502772_08655 [QDG66270.1]
GT51
  NIBR502772_20985 [QDG68351.1]
  NIBR502772_20650 [QDG68299.1]
GT119
  NIBR502772_02285 [QDG65190.1]
GTnc
  NIBR502772_08600 [QDG66261.1]
PL8
  NIBR502772_18980 [QDG68007.1]
PL11
  NIBR502772_04155 [QDG65515.1]
PL17
  NIBR502772_21710 [QDG68475.1]
PL26
  NIBR502772_20135 [QDG68208.1]
PL33
  NIBR502772_03575 [QDG68625.1]
PLnc
  NIBR502772_21705 [QDG68474.1]
CE7
  NIBR502772_21740 [QDG68480.1]
  NIBR502772_20070 [QDG68195.1]
CE9
  NIBR502772_03320 (NagA) [QDG65373.1]
  NIBR502772_00645 [QDG68577.1]
CE12
  NIBR502772_20115 [QDG68204.1]
CE14
  NIBR502772_08485 (McA) [QDG66242.1]
CBM48+GH13
  NIBR502772_17860 (GlgX) [QDG67814.1]
  NIBR502772_06320 [QDG65882.1]
  NIBR502772_17850 (TreZ) [QDG68885.1]
CBM50
  NIBR502772_18715 [QDG67962.1]
  NIBR502772_16705 [QDG67621.1]
  NIBR502772_14780 [QDG67297.1]
  NIBR502772_11070 [QDG66673.1]
CBM50+CBM50+CBM50+GH23
  NIBR502772_10190 [QDG66529.1]